Pentose phosphate pathway in Eremococcus coleocola ACS-139-V-Col8

Class: Carbohydrate degradation. Proteins placed by automatic annotation (unreviewed entries).

Sub-pathway: D-ribose 5-phosphate from D-ribulose 5-phosphate (non-oxidative stage)
Step 1 of 1: ribose-5-phosphate isomerase (EC 5.3.1.6). Genes: rpiA (HMPREF9257_1106, E4KNR2)
  aldehydo-D-ribose 5-phosphate = D-ribulose 5-phosphate [RHEA:14657]

Sub-pathway: D-glyceraldehyde 3-phosphate and beta-D-fructose 6-phosphate from D-ribose 5-phosphate and D-xylulose 5-phosphate (non-oxidative stage)
Step 2 of 3: transaldolase (EC 2.2.1.2). Genes: fsa (HMPREF9257_0288, E4KMJ0)
  D-sedoheptulose 7-phosphate + D-glyceraldehyde 3-phosphate = D-erythrose 4-phosphate + beta-D-fructose 6-phosphate [RHEA:17053]

Sub-pathway: D-ribulose 5-phosphate from D-glucose 6-phosphate (oxidative stage)
Step 1 of 3: glucose-6-phosphate dehydrogenase (NADP(+)) (EC 1.1.1.49); glucose-6-phosphate dehydrogenase [NAD(P)(+)] (EC 1.1.1.363). Genes: zwf (HMPREF9257_0985, E4KM02)
  D-glucose 6-phosphate + NADP(+) = 6-phospho-D-glucono-1,5-lactone + NADPH + H(+) [RHEA:15841]
Step 3 of 3: phosphogluconate dehydrogenase (NADP(+)-dependent, decarboxylating) (EC 1.1.1.44). Genes: gnd (HMPREF9257_0280, E4KMI2)
  6-phospho-D-gluconate + NADP(+) = D-ribulose 5-phosphate + CO2 + NADPH [RHEA:10116]
